Gut microbiome atlas model msp_1238: alpha-Linolenic acid metabolism
Organism: unclassified Oscillibacter (metagenomic species pangenome msp_1238)
3 reactions.
The model file names no subsystems; reactions are grouped by the subsystem or pathway that their identifiers have in BiGG, VMH, KEGG or MetaCyc, so a group may be only a fragment of its pathway.

1. rxn07679, EC 4.2.1.17, 4.2.1.74
   H2O + trans-2-Enoyl-OPC8-CoA -> 3-Hydroxy-OPC8-CoA  (cytosol)

2. rxn07683, EC 4.2.1.17, 4.2.1.74
   H2O + trans-2-Enoyl-OPC6-CoA -> 3-Hydroxy-OPC6-CoA  (cytosol)

3. rxn07687, EC 4.2.1.17, 4.2.1.74
   H2O + trans-2-Enoyl-OPC4-CoA -> 3-Hydroxy-OPC4-CoA  (cytosol)